1841481 (GEMsforTrophicLevels): genome-scale metabolic model of Seriola lalandi dorsalis
The genome-scale metabolic model of Yellowtail Amberjack

The model has 12548 reactions, 8358 metabolites and 4003 genes. Metabolites by compartment: cytosol 3331, extracellular 1665, mitochondria 949, endoplasmic reticulum 932, peroxisome 508, lysosome 457, Golgi apparatus 336, nucleus 178, inner mitochondria 2.

Subsystems (reactions, genes):
- Transport reactions: 3915, 743
- Exchange/demand reactions: 1648, 0
- Fatty acid oxidation: 524, 88
- Drug metabolism: 520, 70
- Peptide metabolism: 242, 0
- Bile acid biosynthesis: 236, 117
- Formation and hydrolysis of cholesterol esters: 179, 7
- Leukotriene metabolism: 169, 184
- Phenylalanine, tyrosine and tryptophan biosynthesis: 159, 205
- Isolated: 145, 1066
- Xenobiotics metabolism: 143, 88
- Arachidonic acid metabolism: 136, 83
- Carnitine shuttle (endoplasmic reticular): 131, 14
- Sphingolipid metabolism: 125, 177
- Carnitine shuttle (mitochondrial): 112, 13
- Purine metabolism: 109, 169
- Glycerophospholipid metabolism: 106, 130
- Arginine and proline metabolism: 99, 66
- Miscellaneous: 96, 108
- N-glycan metabolism: 93, 79
- Inositol phosphate metabolism: 92, 136
- Nucleotide metabolism: 85, 172
- Steroid metabolism: 85, 75
- Retinol metabolism: 84, 115
- Tyrosine metabolism: 79, 63
- Pyrimidine metabolism: 77, 79
- Glycerolipid metabolism: 76, 76
- Keratan sulfate degradation: 76, 16
- Fatty acid biosynthesis: 74, 27
- Omega-3 fatty acid metabolism: 74, 61
- Prostaglandin biosynthesis: 69, 56
- Glycine, serine and threonine metabolism: 68, 61
- Fatty acid activation (cytosolic): 67, 17
- Estrogen metabolism: 66, 54
- Folate metabolism: 65, 25
- Acyl-CoA hydrolysis: 64, 6
- Cholesterol metabolism: 61, 36
- Omega-6 fatty acid metabolism: 59, 45
- Beta oxidation of even-chain fatty acids (mitochondrial): 59, 15
- Keratan sulfate biosynthesis: 59, 26
- Valine, leucine, and isoleucine metabolism: 58, 82
- Eicosanoid metabolism: 57, 48
- Carnitine shuttle (cytosolic): 57, 4
- Fatty acid activation (endoplasmic reticular): 55, 14
- Vitamin E metabolism: 51, 55
- Beta oxidation of even-chain fatty acids (peroxisomal): 50, 11
- Pool reactions: 49, 22
- Cysteine and methionine metabolism: 47, 64
- Tricarboxylic acid cycle and glyoxylate/dicarboxylate metabolism: 47, 64
- Chondroitin / heparan sulfate biosynthesis: 45, 55
- Chondroitin sulfate degradation: 44, 20
- Lysine metabolism: 42, 53
- Glycolysis / Gluconeogenesis: 40, 92
- Alanine, aspartate and glutamate metabolism: 39, 48
- Amino sugar and nucleotide sugar metabolism: 39, 32
- Beta oxidation of unsaturated fatty acids (n-9) (peroxisomal): 38, 11
- Beta oxidation of odd-chain fatty acids (mitochondrial): 38, 14
- Glycosphingolipid biosynthesis-ganglio series: 37, 35
- Nicotinate and nicotinamide metabolism: 36, 54
- Protein degradation: 35, 30
- Linoleate metabolism: 35, 44
- Androgen metabolism: 34, 30
- Vitamin D metabolism: 34, 8
- Bile acid recycling: 33, 16
- Fatty acid biosynthesis (unsaturated): 32, 19
- Pentose phosphate pathway: 31, 43
- Glycosphingolipid biosynthesis-lacto and neolacto series: 31, 33
- Blood group biosynthesis: 31, 18
- Pyruvate metabolism: 30, 54
- Fatty acid biosynthesis (even-chain): 30, 6
- Heparan sulfate degradation: 30, 14
- Fatty acid biosynthesis (odd-chain): 29, 1
- Glycosylphosphatidylinositol (GPI)-anchor biosynthesis: 28, 28
- Cholesterol biosynthesis 1 (Bloch pathway): 27, 23
- Biopterin metabolism: 27, 14
- Glycosphingolipid metabolism: 25, 106
- Fructose and mannose metabolism: 24, 52
- Starch and sucrose metabolism: 23, 33
- Propanoate metabolism: 23, 50
- Beta oxidation of poly-unsaturated fatty acids (mitochondrial): 22, 12
- Porphyrin metabolism: 22, 28
- Galactose metabolism: 21, 41
- Aminoacyl-tRNA biosynthesis: 21, 22
- Acylglycerides metabolism: 21, 45
- Beta oxidation of phytanic acid (peroxisomal): 21, 29
- Beta oxidation of unsaturated fatty acids (n-9) (mitochondrial): 21, 17
- Metabolism of other amino acids: 20, 28
- Fatty acid elongation (even-chain): 20, 19
- Histidine metabolism: 19, 62
- Tryptophan metabolism: 19, 26
- Protein assembly: 19, 13
- Beta oxidation of di-unsaturated fatty acids (n-6) (peroxisomal): 19, 13
- Beta oxidation of di-unsaturated fatty acids (n-6) (mitochondrial): 19, 19
- Pantothenate and CoA biosynthesis: 19, 11
- Pentose and glucuronate interconversions: 18, 20
- Artificial reactions: 18, 0
- Phosphatidylinositol phosphate metabolism: 18, 26
- Glutathione metabolism: 17, 36
- Beta oxidation of unsaturated fatty acids (n-7) (mitochondrial): 17, 17
- Terpenoid backbone biosynthesis: 17, 13
- Beta-alanine metabolism: 16, 23
- O-glycan metabolism: 16, 45
- Cholesterol biosynthesis 3 (Kandustch-Russell pathway): 16, 10
- Ether lipid metabolism: 16, 55
- Ascorbate and aldarate metabolism: 16, 15
- Biotin metabolism: 14, 4
- Serotonin and melatonin biosynthesis: 14, 61
- Beta oxidation of branched-chain fatty acids (mitochondrial): 13, 12
- Sulfur metabolism: 12, 18
- Fatty acid elongation (odd-chain): 12, 19
- Fatty acid desaturation (even-chain): 12, 7
- Dietary fiber binding: 12, 0
- Vitamin B6 metabolism: 11, 10
- Protein modification: 10, 231
- Oxidative phosphorylation: 10, 104
- ROS detoxification: 10, 4
- Ubiquinone synthesis: 10, 3
- Vitamin A metabolism: 10, 12
- Butanoate metabolism: 9, 15
- Glycosphingolipid biosynthesis-globo series: 9, 21
- Glucocorticoid biosynthesis: 9, 6
- C5-branched dibasic acid metabolism: 8, 3
- Lipoic acid metabolism: 8, 4
- Carnitine shuttle (peroxisomal): 8, 11
- Beta oxidation of unsaturated fatty acids (n-7) (peroxisomal): 8, 11
- Thiamine metabolism: 7, 6
- Riboflavin metabolism: 6, 10
- Phenylalanine metabolism: 6, 3
- Cholesterol biosynthesis 2: 4, 4
- Vitamin B12 metabolism: 4, 2
- Heme synthesis: 4, 2
- CoA synthesis: 4, 2
- Reactions with no subsystem: 4, 0
- Porphyrin and chlorophyll metabolism: 4, 0
- Heme degradation: 3, 16
- Fatty acid desaturation (odd-chain): 2, 5
- Alkaloids biosynthesis: 2, 0
- Vitamin C metabolism: 2, 5
- Urea cycle: 2, 1
- Vitamin B2 metabolism: 2, 2
- Hippurate metabolism: 2, 0
- Insect hormone biosynthesis: 2, 0
- Beta oxidation of odd-chain fatty acids (peroxisomal): 1, 0
- CoA catabolism: 1, 0
- Triacylglycerol synthesis: 1, 0
- Carbon fixation in photosynthetic organisms: 1, 0
- Caffeine metabolism: 1, 0
- Geraniol degradation: 1, 0

Biomass reaction biomass_components: alanine [cytosol] + arginine [cytosol] + asparagine [cytosol] + aspartate [cytosol] + cholesterol [cytosol] + cholesterol-ester pool [endoplasmic reticulum] + CL pool [cytosol] + cysteine [cytosol] + DNA [nucleus] + DNA-5-methylcytosine [nucleus] + glutamate [cytosol] + glutamine [cytosol] + glycine [cytosol] + histidine [cytosol] + isoleucine [cytosol] + leucine [cytosol] + lipid droplet [cytosol] + lysine [cytosol] + methionine [cytosol] + phenylalanine [cytosol] + phosphatidate-LD-TAG pool [cytosol] + PI pool [cytosol] + proline [cytosol] + RNA [cytosol] + serine [cytosol] + SM pool [cytosol] + threonine [cytosol] + tryptophan [cytosol] + tyrosine [cytosol] + valine [cytosol] + glycogen [cytosol] + cofactors and vitamins [cytosol] => biomass [cytosol]

Biomass reaction Generic Human Biomass Reaction: 0.505626 alanine [cytosol] + 0.35926 arginine [cytosol] + 0.279425 asparagine [cytosol] + 0.352607 aspartate [cytosol] + 20.7045 ATP [cytosol] + 0.020401 cholesterol [cytosol] + 0.011658 CL pool [cytosol] + 0.039036 CTP [cytosol] + 0.046571 cysteine [cytosol] + 0.013183 dATP [nucleus] + 0.009442 dCTP [nucleus] + 0.009898 dGTP [nucleus] + 0.013091 dTTP [nucleus] + 0.275194 glucose-6-phosphate [cytosol] + 0.385872 glutamate [cytosol] + 0.325996 glutamine [cytosol] + 0.538891 glycine [cytosol] + 0.036117 GTP [cytosol] + 20.6508 H2O [cytosol] + 0.126406 histidine [cytosol] + 0.286078 isoleucine [cytosol] + 0.545544 leucine [cytosol] + 0.592114 lysine [cytosol] + 0.153018 methionine [cytosol] + 0.154463 PC-LD pool [cytosol] + 0.055374 PE-LD pool [cytosol] + 0.259466 phenylalanine [cytosol] + 0.023315 PI pool [cytosol] + 0.412484 proline [cytosol] + 0.005829 PS-LD pool [cytosol] + 0.392525 serine [cytosol] + 0.017486 SM pool [cytosol] + 0.31269 threonine [cytosol] + 0.013306 tryptophan [cytosol] + 0.159671 tyrosine [cytosol] + 0.053446 UTP [cytosol] + 0.352607 valine [cytosol] + 0.002914 PG-CL pool [cytosol] => 20.6508 ADP [cytosol] + 20.6508 H+ [cytosol] + 20.6508 Pi [cytosol] + biomass [cytosol]